# Propanoate metabolism - Candidatus Mycalebacterium zealandia
KEGG pathway mzl00640
Organism: Candidatus Mycalebacterium zealandia (Prokaryotes > Bacteria > Thermodesulfobacteriota > Mycalebacterium)
Derived from the reference map by orthology, which does not show that the pathway is active here.
Only part of this genome's gene assignments is listed here.
Class: Metabolism > Carbohydrate metabolism

[Propanoyl-CoA metabolism, propanoyl-CoA => succinyl-CoA (module M00741, partly present)]
1. Propanoyl-CoA => (S)-Methylmalonyl-CoA. ATP + Propanoyl-CoA + HCO3- <=> ADP + Orthophosphate + (S)-Methylmalonyl-CoA (R01859, EC 6.4.1.3). Catalysed by propionyl-CoA carboxylase beta subunit: GKS04_00845.
2. (S)-Methylmalonyl-CoA <=> (R)-Methylmalonyl-CoA. (R)-Methylmalonyl-CoA <=> (S)-Methylmalonyl-CoA (R02765, EC 5.1.99.1). Catalysed by methylmalonyl-CoA/ethylmalonyl-CoA epimerase: mce (GKS04_02460).
3. (R)-Methylmalonyl-CoA <=> Succinyl-CoA (R00833, EC 5.4.99.2). Catalysed by methylmalonyl-CoA mutase: scpA (GKS04_05960).

[Further reactions]
  (Z)-But-2-ene-1,2,3-tricarboxylate <=> (2S,3R)-3-Hydroxybutane-1,2,3-tricarboxylate. (2S,3R)-3-Hydroxybutane-1,2,3-tricarboxylate <=> (Z)-But-2-ene-1,2,3-tricarboxylate + H2O (R04425, EC 4.2.1.99). Catalysed by aconitate hydratase A / 2-methylisocitrate dehydratase: acnA (GKS04_03540).
  Enzyme N6-(dihydrolipoyl)lysine => Enzyme N6-(lipoyl)lysine. Enzyme N6-(dihydrolipoyl)lysine + NAD+ <=> Enzyme N6-(lipoyl)lysine + NADH + H+ (R07618, EC 1.8.1.4). Catalysed by dihydrolipoyl dehydrogenase: lpdA (GKS04_03415).
  Succinate <=> Succinyl-CoA. ATP + Succinate + CoA <=> ADP + Orthophosphate + Succinyl-CoA (R00405, EC 6.2.1.5). Catalysed by succinyl-CoA synthetase alpha subunit: sucD (GKS04_02635); succinyl-CoA synthetase beta subunit: sucC (GKS04_03505).
